A KEGG organism pathway
Organism: Prevotella intermedia (Prokaryotes > Bacteria > Bacteroidota > Prevotella)
Projected from a reference pathway through KEGG orthologs, so not all of it need apply to this organism.

Reactions:
  Succinate <=> Fumarate. Quinone + Succinate <=> Hydroquinone + Fumarate (R02164, EC 1.3.5.1). Catalysed by succinate dehydrogenase iron-sulfur subunit: PIN17_A0519; succinate dehydrogenase cytochrome b subunit: PIN17_A0522.
  Pyruvate => Acetyl-CoA. Acetyl-CoA + Formate <=> CoA + Pyruvate (R00212, EC 2.3.1.54). Catalysed by formate C-acetyltransferase: pflB (PIN17_0386).
  Pyruvate => Acetyl-CoA. 2 Reduced ferredoxin + Acetyl-CoA + CO2 + 2 H+ <=> 2 Oxidized ferredoxin + Pyruvate + CoA (R01196, EC 1.2.7.1, 1.2.7.11). Catalysed by 2-oxoglutarate/2-oxoacid ferredoxin oxidoreductase subunit alpha: PIN17_A0728, PIN17_A1365; 2-oxoglutarate/2-oxoacid ferredoxin oxidoreductase subunit beta: PIN17_A0727, PIN17_A1364; pyruvate-ferredoxin/flavodoxin oxidoreductase: nifJ (PIN17_A1524).
  Butanoic acid <=> Butanoylphosphate. ATP + Butanoic acid <=> ADP + Butanoylphosphate (R01688, EC 2.7.2.7). Catalysed by butyrate kinase: buk (PIN17_0107).
  Glutaconyl-1-CoA => Crotonoyl-CoA. Glutaconyl-1-CoA <=> Crotonoyl-CoA + CO2 (R03028, EC 1.3.8.6, 7.2.4.5). Catalysed by glutaconyl-CoA/methylmalonyl-CoA decarboxylase subunit gamma: PIN17_A1474.

This pathway is Butanoate metabolism - Prevotella intermedia.
KEGG pathway pit00650
Class: Metabolism > Carbohydrate metabolism
